Aminoacyl-tRNA biosynthesis - Paenibacillus borealis
KEGG pathway pbd00970
Organism: Paenibacillus borealis (Prokaryotes > Bacteria > Bacilli > Paenibacillus)
Derived from the reference map by orthology, which does not show that the pathway is active here.
Class: Genetic Information Processing > Translation

[Reactions]
L-Asparaginyl-tRNA(Asn) => L-Aspartyl-tRNA(Asn). L-Asparaginyl-tRNA(Asn) + L-Glutamate + Orthophosphate + ADP <=> L-Aspartyl-tRNA(Asn) + L-Glutamine + ATP + H2O (R04212, EC 6.3.5.6). Catalysed by aspartyl-tRNA(Asn)/glutamyl-tRNA(Gln) amidotransferase subunit A: gatA (PBOR_31505); aspartyl-tRNA(Asn)/glutamyl-tRNA(Gln) amidotransferase subunit B: PBOR_31500; aspartyl-tRNA(Asn)/glutamyl-tRNA(Gln) amidotransferase subunit C: PBOR_31510.
L-Glutamate => L-Glutamyl-tRNA(Gln). ATP + L-Glutamate + tRNA(Gln) <=> AMP + Diphosphate + L-Glutamyl-tRNA(Gln) (R03651, EC 6.1.1.24). Catalysed by nondiscriminating glutamyl-tRNA synthetase: PBOR_32970.
Glutaminyl-tRNA => L-Glutamyl-tRNA(Gln). Glutaminyl-tRNA + L-Glutamate + Orthophosphate + ADP <=> L-Glutamyl-tRNA(Gln) + L-Glutamine + ATP + H2O (R03905, EC 6.3.5.7). Catalysed by aspartyl-tRNA(Asn)/glutamyl-tRNA(Gln) amidotransferase subunit A: gatA; aspartyl-tRNA(Asn)/glutamyl-tRNA(Gln) amidotransferase subunit B: PBOR_31500; aspartyl-tRNA(Asn)/glutamyl-tRNA(Gln) amidotransferase subunit C: PBOR_31510.
L-Glutamate => L-Glutamyl-tRNA(Glu). tRNA(Glu) + L-Glutamate + ATP <=> L-Glutamyl-tRNA(Glu) + Diphosphate + AMP (R05578, EC 6.1.1.24). Catalysed by nondiscriminating glutamyl-tRNA synthetase: PBOR_32970.

[Other genes on the map]
PBOR_00655: tRNA-Ala [K14218]
PBOR_11795: tRNA-Ala [K14218]
PBOR_32495: tRNA-Ala [K14218]
PBOR_33045: tRNA-Ala [K14218]
PBOR_00880: tRNA-Arg [K14219]
PBOR_04560: tRNA-Arg [K14219]
PBOR_28395: tRNA-Arg [K14219]
PBOR_29090: tRNA-Arg [K14219]
PBOR_29200: tRNA-Arg [K14219]
PBOR_32440: tRNA-Arg [K14219]
PBOR_04510: tRNA-Asn [K14220]
PBOR_06775: tRNA-Asn [K14220]
PBOR_31455: tRNA-Asn [K14220]
PBOR_32480: tRNA-Asn [K14220]
PBOR_00685: tRNA-Asp [K14221]
PBOR_04535: tRNA-Asp [K14221]
PBOR_28405: tRNA-Asp [K14221]
PBOR_31430: tRNA-Asp [K14221]
PBOR_31385: tRNA-Cys [K14222]
PBOR_04540: tRNA-Gln [K14223]
PBOR_31395: tRNA-Gln [K14223]
PBOR_32460: tRNA-Gln [K14223]
PBOR_04520: tRNA-Glu [K14224]
PBOR_06830: tRNA-Glu [K14224]
PBOR_28420: tRNA-Glu [K14224]
PBOR_31445: tRNA-Glu [K14224]
PBOR_32470: tRNA-Glu [K14224]
PBOR_04555: tRNA-Gly [K14225]
PBOR_04570: tRNA-Gly [K14225]
PBOR_07895: tRNA-Gly [K14225]
PBOR_28400: tRNA-Gly [K14225]
PBOR_31390: tRNA-Gly [K14225]
PBOR_32430: tRNA-Gly [K14225]
PBOR_32445: tRNA-Gly [K14225]
PBOR_31400: tRNA-His [K14226]
PBOR_31405: tRNA-His [K14226]
PBOR_00650: tRNA-Ile [K14227]
PBOR_04505: tRNA-Ile [K14227]
PBOR_32500: tRNA-Ile [K14227]
PBOR_01140: tRNA-Leu [K14228]
PBOR_04550: tRNA-Leu [K14228]
PBOR_06835: tRNA-Leu [K14228]
PBOR_07020: tRNA-Leu [K14228]
PBOR_12680: tRNA-Leu [K14228]
PBOR_13230: tRNA-Leu [K14228]
PBOR_26890: tRNA-Leu [K14228]
PBOR_28390: tRNA-Leu [K14228]
PBOR_31380: tRNA-Leu [K14228]
PBOR_32450: tRNA-Leu [K14228]
PBOR_00700: tRNA-Lys [K14229]
PBOR_04545: tRNA-Lys [K14229]
PBOR_11800: tRNA-Lys [K14229]
PBOR_11900: tRNA-Lys [K14229]
PBOR_32455: tRNA-Lys [K14229]
PBOR_00670: tRNA-Met [K14230]
PBOR_04530: tRNA-Met [K14230]
PBOR_27010: tRNA-Met [K14230]
PBOR_27015: tRNA-Met [K14230]
PBOR_28410: tRNA-Met [K14230]
PBOR_31435: tRNA-Met [K14230]
PBOR_00690: tRNA-Phe [K14231]
PBOR_31425: tRNA-Phe [K14231]
PBOR_04565: tRNA-Pro [K14232]
PBOR_09975: tRNA-Pro [K14232]
PBOR_21640: tRNA-Pro [K14232]
PBOR_32425: tRNA-Pro [K14232]
PBOR_32435: tRNA-Pro [K14232]
PBOR_00430: tRNA-Ser [K14233]
PBOR_00665: tRNA-Ser [K14233]
PBOR_04515: tRNA-Ser [K14233]
PBOR_06780: tRNA-Ser [K14233]
PBOR_31450: tRNA-Ser [K14233]
PBOR_36100: tRNA-Ser [K14233]
PBOR_00680: tRNA-Thr [K14234]
PBOR_02505: tRNA-Thr [K14234]
PBOR_31420: tRNA-Thr [K14234]
PBOR_32475: tRNA-Thr [K14234]
PBOR_31410: tRNA-Trp [K14235]
PBOR_00695: tRNA-Tyr [K14236]
PBOR_31415: tRNA-Tyr [K14236]
PBOR_00675: tRNA-Val [K14237]
PBOR_04525: tRNA-Val [K14237]
PBOR_15300: tRNA-Val [K14237]
PBOR_28415: tRNA-Val [K14237]
PBOR_31440: tRNA-Val [K14237]
PBOR_32465: tRNA-Val [K14237]
